A KEGG organism pathway
Organism: Mirounga angustirostris (Northern elephant seal) (Eukaryotes > Animals > Mammals > Carnivora)
Projected from a reference pathway through KEGG orthologs, so not all of it need apply to this organism.
Only part of this genome's gene assignments is listed here.

Interactions and regulation (reference wiring, genes placed by orthology)
Key: -> activation, -| inhibition, => induced expression, =| repressed expression, --- binding, -+- dissociation, ..> indirect effect, -/- lost interaction, ... state change.
Acetylcholine -> CHRM3
CHRM3 -> GNAQ
GNAQ -> PLCB1 group (PLCB1, PLCB4, PLCB3, PLCB2)
PLCB1 group -> Diacylglycerol; D-myo-Inositol 1,4,5-trisphosphate
Diacylglycerol -> PRKCB/PRKCG/123853847 [PRKCA]
D-myo-Inositol 1,4,5-trisphosphate -> ITPR1/ITPR2
CCK is linked to CCKAR (relation type not given)
CCKAR -> GNAQ
CCKAR -> CD38/BST1 (indirect effect)
CD38/BST1 -> Cyclic ADP-ribose; Nicotinic acid adenine dinucleotide phosphate
Cyclic ADP-ribose -> RYR2
Nicotinic acid adenine dinucleotide phosphate -> TPCN2
Calcium cation ..> KCNQ1
Calcium cation -> KCNMA1
Calcium cation -> RYR2
ADCY1 group (ADCY1, ADCY2, ADCY3, ADCY4, ADCY5, ADCY6, ADCY7, ADCY8, ADCY9) -> 3',5'-Cyclic AMP
3',5'-Cyclic AMP -> KCNMA1; CFTR (indirect effect)

Genes
123842439: secretory phospholipase A2 [K01047; EC 3.1.1.4]
PLA2G12B (123845479): secretory phospholipase A2 [K01047; EC 3.1.1.4]
PLA2G12A (123848325): secretory phospholipase A2 [K01047; EC 3.1.1.4]
PLA2G3 (123852398): secretory phospholipase A2 [K01047; EC 3.1.1.4]
PLA2G1B (123853011): secretory phospholipase A2 [K01047; EC 3.1.1.4]
PLA2G2F (123858448): secretory phospholipase A2 [K01047; EC 3.1.1.4]
123858450: secretory phospholipase A2 [K01047; EC 3.1.1.4]
123858451: secretory phospholipase A2 [K01047; EC 3.1.1.4]
123858452: secretory phospholipase A2 [K01047; EC 3.1.1.4]
PLA2G2C (123860434): secretory phospholipase A2 [K01047; EC 3.1.1.4]
123859324: alpha-amylase [K01176; EC 3.2.1.1]
CD38 (123848703): ADP-ribosyl cyclase 1 [K01242; EC 3.2.2.6, 2.4.99.20]
CPB1 (123862919): carboxypeptidase B [K01291; EC 3.4.17.2]
CPA2 (123835309): carboxypeptidase A2 [K01298; EC 3.4.17.15]
CPB2 (123838600): carboxypeptidase B2 [K01300; EC 3.4.17.20]
123860431: pancreatic endopeptidase E [K01345; EC 3.4.21.70]
FXYD2 (123857773): sodium/potassium-transporting ATPase subunit gamma (FXYD domain-containing ion transport regulator 2) [K01538]
ATP1B1 (123846263): sodium/potassium-transporting ATPase subunit beta [K01540]
ATP1B4 (123849301): sodium/potassium-transporting ATPase subunit beta [K01540]
ATP1B2 (123853602): sodium/potassium-transporting ATPase subunit beta [K01540]
123862407: sodium/potassium-transporting ATPase subunit beta [K01540]
ATP1B3 (123863760): sodium/potassium-transporting ATPase subunit beta [K01540]
123853847: classical protein kinase C alpha type [K02677; EC 2.7.11.13]
CHRM3 (123846389): muscarinic acetylcholine receptor M3 [K04131]
CCKAR (123847664): cholecystokinin A receptor [K04194]
RAC1 (123844877): Ras-related C3 botulinum toxin substrate 1 [K04392]
RHOA (123833800): Ras homolog gene family, member A [K04513]
SCTR (123839155): secretin receptor [K04588]
GNAQ (123849583): guanine nucleotide-binding protein G(q) subunit alpha [K04634]
KCNQ1 (123856846): potassium voltage-gated channel KQT-like subfamily member 1 [K04926]
KCNMA1 (123846581): potassium large conductance calcium-activated channel subfamily M alpha member 1 [K04936]
ITPR1 (123833609): inositol 1,4,5-triphosphate receptor type 1 [K04958]
ITPR2 (123839778): inositol 1,4,5-triphosphate receptor type 2 [K04959]
RYR2 (123847038): ryanodine receptor 2 [K04962]
CFTR (123836125): cystic fibrosis transmembrane conductance regulator [K05031; EC 5.6.1.6]
CCK (123863910): cholecystokinin [K05226]
SLC9A1 (123859905): solute carrier family 9 (sodium/hydrogen exchanger), member 1 [K05742]
ATP2B2 (123833560): P-type Ca2+ transporter type 2B [K05850; EC 7.2.2.10]
ATP2B4 (123840748): P-type Ca2+ transporter type 2B [K05850; EC 7.2.2.10]
ATP2B1 (123843445): P-type Ca2+ transporter type 2B [K05850; EC 7.2.2.10]
ATP2B3 (123850664): P-type Ca2+ transporter type 2B [K05850; EC 7.2.2.10]
ATP2A1 (123844585): P-type Ca2+ transporter type 2A [K05853; EC 7.2.2.10]
ATP2A2 (123853094): P-type Ca2+ transporter type 2A [K05853; EC 7.2.2.10]
ATP2A3 (123854431): P-type Ca2+ transporter type 2A [K05853; EC 7.2.2.10]
PLCB1 (123851558): phosphatidylinositol phospholipase C, beta [K05858; EC 3.1.4.11]
PLCB4 (123852066): phosphatidylinositol phospholipase C, beta [K05858; EC 3.1.4.11]
PLCB3 (123857013): phosphatidylinositol phospholipase C, beta [K05858; EC 3.1.4.11]
PLCB2 (123861347): phosphatidylinositol phospholipase C, beta [K05858; EC 3.1.4.11]
RAP1B (123843528): Ras-related protein Rap-1B [K07836]
RAB27B (123852576): Ras-related protein Rab-27B [K07886]
RAB8A (123833978): Ras-related protein Rab-8A [K07901]
123854359: Ras-related protein Rab-11A [K07904]
RAB11A (123861080): Ras-related protein Rab-11A [K07904]
ADCY1 (123835862): adenylate cyclase 1 [K08041; EC 4.6.1.1]
ADCY2 (123834570): adenylate cyclase 2 [K08042; EC 4.6.1.1]
ADCY3 (123850878): adenylate cyclase 3 [K08043; EC 4.6.1.1]
ADCY4 (123861481): adenylate cyclase 4 [K08044; EC 4.6.1.1]
ADCY5 (123863452): adenylate cyclase 5 [K08045; EC 4.6.1.1]
ADCY6 (123843792): adenylate cyclase 6 [K08046; EC 4.6.1.1]
ADCY7 (123840337): adenylate cyclase 7 [K08047; EC 4.6.1.1]
ADCY8 (123860478): adenylate cyclase 8 [K08048; EC 4.6.1.1]
ADCY9 (123840677): adenylate cyclase 9 [K08049; EC 4.6.1.1]
CPA3 (123834641): carboxypeptidase A3 [K08780; EC 3.4.17.1]
SLC12A2 (123855934): solute carrier family 12 (sodium/potassium/chloride transporter), member 2 [K10951]
CEL (123850115): bile salt-stimulated lipase [K12298; EC 3.1.1.3, 3.1.1.13]
SLC4A4 (123848516): solute carrier family 4 (sodium bicarbonate cotransporter), member 4 [K13575]
SLC4A2 (123835171): solute carrier family 4 (anion exchanger), member 2 [K13855]
PNLIP (123846883): pancreatic triacylglycerol lipase [K14073; EC 3.1.1.3]
PNLIPRP1 (123846884): pancreatic lipase-related protein 1 [K14074; EC 3.1.1.3]
123845563: pancreatic lipase-related protein 2 [K14075; EC 3.1.1.3]
TPCN2 (123856866): two pore calcium channel protein 2 [K14077]
BST1 (123848702): ADP-ribosyl cyclase 2 [K18152; EC 3.2.2.6, 2.4.99.20]
CA2 (123858929): carbonic anhydrase 2 [K18245; EC 4.2.1.1]
PRKCB (123844559): classical protein kinase C beta type [K19662; EC 2.7.11.13]
PRKCG (123855104): classical protein kinase C gamma type [K19663; EC 2.7.11.13]

Name of this pathway: Pancreatic secretion - Mirounga angustirostris (Northern elephant seal)
KEGG pathway mano04972
Class: Organismal Systems > Digestive system

The pancreas performs both exocrine and endocrine functions. The exocrine pancreas consists of two parts, the acinar and duct cells. The primary functions of pancreatic acinar cells are to synthesize and secrete digestive enzymes. Stimulation of the cell by secretagogues such as acetylcholine (ACh) and cholecystokinin (CCK) causes the generation of an intracellular Ca2+ signal. This signal, in turn, triggers the fusion of the zymogen granules with the apical plasma membrane, leading to the polarised secretion of the enzymes. The major task of pancreatic duct cells is the secretion of fluid and bicarbonate ions (HCO3-), which neutralize the acidity of gastric contents that enter the duodenum. An increase in intracellular cAMP by secretin is one of the major signals of pancreatic HCO3- secretion. Activation of the CFTR Cl- channel and the CFTR-dependent Cl-/HCO3- exchange activities is responsible for cAMP-induced HCO3- secretion.
